16bestgem Ectocarpus fasciculatus MALE: L-carnitine biosynthesis
Organism: Ectocarpus fasciculatus
3 reactions and 6 genes.

- 4-trimethylammoniobutanal + NAD+ + H2O => 2 H+ + γ-butyrobetaine + NADH in the cytosol. 4-Trimethylammoniobutanal:NAD+ 1-oxidoreductase, encoded by E_fasciculatus_M_contig153_4142_1 and E_fasciculatus_M_contig32_10662_1.
- γ-butyrobetaine + 2-oxoglutarate + dioxygen => L-carnitine + succinate + CO2 in the cytosol. 4-Trimethylammoniobutanoate,2-oxoglutarate:oxygen oxidoreductase, encoded by (E_fasciculatus_M_contig6_15309_1) or (E_fasciculatus_M_contig163_4663_1).
- N6,N6,N6-trimethyl-L-lysine + 2-oxoglutarate + dioxygen => 3-hydroxy-N6,N6,N6-trimethyl-L-lysine + succinate + CO2 in the cytosol. N6,N6,N6-Trimethyl-L-lysine,2-oxoglutarate:oxygen oxidoreductase, encoded by (E_fasciculatus_M_contig15_3853_1) or (E_fasciculatus_M_contig163_4663_1) or (E_fasciculatus_M_contig6_15309_1) or (E_fasciculatus_M_contig152_4110_1).

Genes: E_fasciculatus_M_contig6_15309_1, E_fasciculatus_M_contig163_4663_1, E_fasciculatus_M_contig153_4142_1, E_fasciculatus_M_contig32_10662_1, E_fasciculatus_M_contig15_3853_1, E_fasciculatus_M_contig152_4110_1